Melampsora lini CH5 haplotype C v2.0 (Melli2_C)

Carbohydrate-active enzymes of this genome, by CAZy family (JGI protein ids).
Taxonomy ID: 5261
Lineage: cellular organisms; Eukaryota; Opisthokonta; Fungi; Dikarya; Basidiomycota; Pucciniomycotina; Pucciniomycetes; Pucciniales; Melampsoraceae; Melampsora
PMID: 40435161
Glycoside Hydrolases (GH) in 187 proteins; GlycosylTransferases (GT) in 85 proteins; Polysaccharide Lyases (PL) in 14 proteins; Carbohydrate Esterases (CE) in 34 proteins; Auxiliary Activitys (AA) in 35 proteins; Carbohydrate-Binding Modules (CBM) in 15 proteins

GH2 (5): 3038878; 3035460; 2283626; 3038871; 2294875
GH3 (11): 2354328; 2354331; 1276122; 2287014; 2345522; 1277070; 2345525; 2309011; 1286909; 2345528; 1286941
GH5 (30): 2278459; 1185805; 2287416; 3102946; 2748309; 2635090; 3035300; 2345838; 2327761; 3033876; 2390816; 3052239; 3034595; 2300020; 2343949; 2278376; 3035053; 1186395; 2634828; 2279066; 698639; 3009074; 280079; 3038787; 2286170; 58142; 1206236; 2747523; 2276694; 3113382
GH7 (8): 858095; 2736250; 2340652; 1529137; 2341609; 3031947; 2347896; 3093164
GH9 (1): 2325275
GH10 (3): 3035234; 2985347; 722429
GH12 (4): 3090100; 2296833; 3058699; 1139225
GH13 (3): 2292909; 3076434; 2294432
GH13+GH133 (1): 2278589
GH13+GT5 (2): 3035634; 3076525
GH15 (3): 3033604; 3040403; 959517
GH16 (11): 2277521; 2291218; 2329069; 897774; 3034448; 3033592; 2283210; 3034307; 593573; 2321151; 2291648
GH17 (2): 2342345; 2278460
GH18 (16): 3034545; 2291527; 3076414; 3058201; 3081719; 2291765; 968374; 2351869; 3036536; 3058545; 2337139; 3039638; 2304773; 2650096; 2281175; 123007
GH20 (4): 3038898; 2344575; 1177123; 2353118
GH23 (1): 3038483
GH26 (9): 2582284; 3038753; 2289664; 2290999; 2344588; 293214; 954457; 2283968; 2582099
GH27 (3): 3035138; 2665099; 3040342
GH27+CBM35 (2): 2288905; 2276309
GH28 (2): 3035669; 2584958
GH31 (3): 2295965; 3032968; 3050255
GH32 (3): 2719669; 2590294; 2347499
GH35 (1): 2287221
GH36 (1): 2575508
GH37 (3): 2278956; 3046102; 2277984
GH38 (1): 2295285
GH39 (1): 3034611
GH43 (6): 947380; 3033231; 2276098; 72363; 3036224; 3124480
GH45 (1): 2831480
GH47 (12): 2967052; 2350630; 2918763; 2484833; 2331338; 2317650; 2284707; 2352106; 2700922; 2551874; 3037915; 2701841
GH51 (3): 2401451; 319562; 2554678
GH63 (1): 2764056
GH71 (6): 2297876; 2280519; 2343126; 1425033; 62913; 3036044
GH72+CBM43 (1): 2666770
GH76 (3): 2282718; 3033133; 2544125
GH81 (2): 1039590; 2291164
GH85 (1): 2342562
GH92 (1): 2722306
GH152 (3): 2760275; 2863588; 2293079
GHnc (11): 3090981; 1088489; 2557794; 1082608; 2648382; 2648284; 666391; 2648292; 2298344; 195868; 3031403
GT1 (7): 93792; 2290008; 2282893; 2285491; 2295136; 2276537; 2291278
GT2 (14): 2693257; 2284516; 2346314; 2280930; 3082852; 3107474; 3109625; 3033262; 2290087; 776638; 3094428; 3034104; 929908; 3122512
GT3 (1): 2334963
GT4 (3): 3032601; 2286452; 373918
GT5 (1): 3097959
GT8 (2): 2526102; 2282643
GT15 (2): 2286026; 2880106
GT20 (2): 2287581; 2292914
GT21 (1): 2286566
GT22 (4): 2760270; 2760628; 2294621; 2685604
GT24 (1): 2898681
GT25 (1): 2290980
GT31 (5): 3035555; 852378; 3120377; 765272; 133621
GT32 (5): 2329131; 2961680; 1151291; 2279117; 2623953
GT33 (1): 2299086
GT39 (3): 3037719; 2621605; 2492630
GT41 (1): 2282071
GT43 (2): 3036866; 2751696
GT48 (1): 3031650
GT49 (1): 2283636
GT50 (2): 2276501; 2305706
GT57 (2): 2599324; 819490
GT58 (1): 2414202
GT59 (1): 3096923
GT66 (1): 2281051
GT69 (1): 3037228
GT71 (2): 2291237; 2424642
GT76 (1): 2287467
GT90 (8): 2290274; 2284984; 2342729; 2784230; 3090639; 2332417; 312936; 2290380
GT139 (2): 2353208; 3100656
GTnc (4): 3034613; 2288707; 2837900; 2370473
PL1 (5): 2942921; 2943054; 2333600; 2295639; 2313577
PL3 (6): 2296820; 2352697; 3050465; 2255322; 3085390; 2900551
PL14 (2): 2289757; 495590
PL35 (1): 3067719
CE4 (16): 3035626; 131265; 2869300; 386716; 2551514; 2277183; 2294171; 2293868; 3036027; 2289848; 2297998; 3031569; 2879823; 3037319; 386857; 2627635
CE5 (8): 2351990; 2297367; 3039266; 668386; 866231; 3089339; 2277846; 2280389
CE8 (5): 3038052; 2383042; 3032608; 3038229; 2343337
CEnc (5): 2284847; 661058; 2879660; 2285183; 2287295
AA1 (15): 2291992; 2285462; 46552; 2339868; 2285573; 2557554; 2282653; 3036913; 2277297; 2277054; 2339652; 1074089; 3035167; 46071; 2339857
AA2 (2): 2466297; 2285543
AA3 (7): 3034585; 2450801; 2302157; 3037926; 3074149; 3032463; 2251843
AA5 (3): 2286374; 3121280; 2871848
AA6 (1): 3039413
AA7 (1): 3035976
AA7+AA7 (1): 2287613
AA9 (4): 2284770; 2276413; 3031280; 1066573
AAnc (1): 3034129
CBM12 (1): 3032823
CBM13 (1): 2353049
CBM21 (1): 1331158
CBM48 (2): 2295779; 2524740
CBM48+GH13 (1): 2284201
CBM50 (1): 2292870
CBM63 (5): 78127; 3035441; 2286625; 401725; 2658737